A KEGG organism pathway
Organism: Anguilla anguilla (European eel) (Eukaryotes > Animals > Fishes > other Teleostei)
The steps and any description are KEGG's general ones. This genome's genes are matched to them by orthology.

Reaction sequence 1:
1) (6Z,9Z,12Z,15Z,18Z,21Z)-Tetracosahexaenoyl-CoA => (2E,6Z,9Z,12Z,15Z,18Z,21Z)-Tetracosaheptaenoyl-CoA. (6Z,9Z,12Z,15Z,18Z,21Z)-Tetracosahexaenoyl-CoA + Oxygen <=> (2E,6Z,9Z,12Z,15Z,18Z,21Z)-Tetracosaheptaenoyl-CoA + Hydrogen peroxide (R07934, EC 1.3.3.6). Catalysed by acyl-CoA oxidase: acox3 (118232081), acox1 (118219600).
2) (2E,6Z,9Z,12Z,15Z,18Z,21Z)-Tetracosaheptaenoyl-CoA => (3R,6Z,9Z,12Z,15Z,18Z,21Z)-3-Hydroxytetracosahexaenoyl-CoA. (3R,6Z,9Z,12Z,15Z,18Z,21Z)-3-Hydroxytetracosahexaenoyl-CoA <=> (2E,6Z,9Z,12Z,15Z,18Z,21Z)-Tetracosaheptaenoyl-CoA + H2O (R07935, EC 4.2.1.119). Catalysed by (3R)-3-hydroxyacyl-CoA dehydrogenase / 3a,7a,12a-trihydroxy-5b-cholest-24-enoyl-CoA hydratase / enoyl-CoA hydratase 2: hsd17b4 (118206736).
3) (3R,6Z,9Z,12Z,15Z,18Z,21Z)-3-Hydroxytetracosahexaenoyl-CoA => (6Z,9Z,12Z,15Z,18Z,21Z)-3-Oxotetracosahexaenoyl-CoA. (3R,6Z,9Z,12Z,15Z,18Z,21Z)-3-Hydroxytetracosahexaenoyl-CoA + NAD+ <=> (6Z,9Z,12Z,15Z,18Z,21Z)-3-Oxotetracosahexaenoyl-CoA + NADH + H+ (R07936, EC 1.1.1.-). Catalysed by (3R)-3-hydroxyacyl-CoA dehydrogenase / 3a,7a,12a-trihydroxy-5b-cholest-24-enoyl-CoA hydratase / enoyl-CoA hydratase 2: hsd17b4.
4) (6Z,9Z,12Z,15Z,18Z,21Z)-3-Oxotetracosahexaenoyl-CoA => (4Z,7Z,10Z,13Z,16Z,19Z)-Docosahexaenoyl-CoA. (4Z,7Z,10Z,13Z,16Z,19Z)-Docosahexaenoyl-CoA + Acetyl-CoA <=> CoA + (6Z,9Z,12Z,15Z,18Z,21Z)-3-Oxotetracosahexaenoyl-CoA (R07937, EC 2.3.1.16, 2.3.1.176). Catalysed by acetyl-CoA acyltransferase 1: acaa1 (118225792); sterol carrier protein 2: scp2a (118230304).
5) New starting compound: (6Z,9Z,12Z,15Z,18Z)-Tetracosapentaenoyl-CoA => (2E,6Z,9Z,12Z,15Z,18Z)-Tetracosahexaenoyl-CoA. (6Z,9Z,12Z,15Z,18Z)-Tetracosapentaenoyl-CoA + Oxygen <=> (2E,6Z,9Z,12Z,15Z,18Z)-Tetracosahexaenoyl-CoA + Hydrogen peroxide (R07950, EC 1.3.3.6). Catalysed by acyl-CoA oxidase: acox3, acox1.
6) (2E,6Z,9Z,12Z,15Z,18Z)-Tetracosahexaenoyl-CoA => (3R,6Z,9Z,12Z,15Z,18Z)-3-Hydroxytetracosapentaenoyl-CoA. (3R,6Z,9Z,12Z,15Z,18Z)-3-Hydroxytetracosapentaenoyl-CoA <=> (2E,6Z,9Z,12Z,15Z,18Z)-Tetracosahexaenoyl-CoA + H2O (R07951, EC 4.2.1.119). Catalysed by (3R)-3-hydroxyacyl-CoA dehydrogenase / 3a,7a,12a-trihydroxy-5b-cholest-24-enoyl-CoA hydratase / enoyl-CoA hydratase 2: hsd17b4.
7) (3R,6Z,9Z,12Z,15Z,18Z)-3-Hydroxytetracosapentaenoyl-CoA => (6Z,9Z,12Z,15Z,18Z)-3-Oxotetracosapentaenoyl-CoA. (3R,6Z,9Z,12Z,15Z,18Z)-3-Hydroxytetracosapentaenoyl-CoA + NAD+ <=> (6Z,9Z,12Z,15Z,18Z)-3-Oxotetracosapentaenoyl-CoA + NADH + H+ (R07952, EC 1.1.1.-). Catalysed by (3R)-3-hydroxyacyl-CoA dehydrogenase / 3a,7a,12a-trihydroxy-5b-cholest-24-enoyl-CoA hydratase / enoyl-CoA hydratase 2: hsd17b4.
8) (6Z,9Z,12Z,15Z,18Z)-3-Oxotetracosapentaenoyl-CoA => (4Z,7Z,10Z,13Z,16Z)-Docosapentaenoyl-CoA. (4Z,7Z,10Z,13Z,16Z)-Docosapentaenoyl-CoA + Acetyl-CoA <=> CoA + (6Z,9Z,12Z,15Z,18Z)-3-Oxotetracosapentaenoyl-CoA (R07953, EC 2.3.1.16, 2.3.1.176). Catalysed by acetyl-CoA acyltransferase 1: acaa1; sterol carrier protein 2: scp2a.

Further reactions:
* (4Z,7Z,10Z,13Z,16Z,19Z)-Docosahexaenoyl-CoA => (4Z,7Z,10Z,13Z,16Z,19Z)-Docosahexaenoic acid. (4Z,7Z,10Z,13Z,16Z,19Z)-Docosahexaenoyl-CoA + H2O <=> CoA + (4Z,7Z,10Z,13Z,16Z,19Z)-Docosahexaenoic acid (R08180, EC 3.1.2.2). Catalysed by acyl-coenzyme A thioesterase 1/2/4: acot20 (118230571), 118230572, 118218990, 118208169.
* Palmitoyl-CoA => Hexadecanoic acid. Palmitoyl-CoA + H2O <=> CoA + Hexadecanoic acid (R01274, EC 3.1.2.2). Catalysed by acyl-coenzyme A thioesterase 1/2/4: acot20, 118230572, 118218990, 118208169; acyl-coenzyme A thioesterase 7: acot7 (118208287).
* Palmitoyl-CoA => 3-Oxostearoyl-CoA + CO2 + CoA. Malonyl-CoA + Palmitoyl-CoA <=> 3-Oxostearoyl-CoA + CoA + CO2 (R07758, EC 2.3.1.199). Catalysed by elongation of very long chain fatty acids protein 6: 118218182, 118218184, 118226747.
* 3-Oxostearoyl-CoA + NADPH + H+ => NADP+ + 3-Hydroxyoctadecanoyl-CoA. 3-Oxostearoyl-CoA + NADPH + H+ <=> 3-Hydroxyoctadecanoyl-CoA + NADP+ (R07759, EC 1.1.1.330). Catalysed by 17beta-estradiol 17-dehydrogenase / very-long-chain 3-oxoacyl-CoA reductase: hsd17b12a (118215391), hsd20b2 (118235687).
* 3-Hydroxyoctadecanoyl-CoA => (2E)-Octadecenoyl-CoA. 3-Hydroxyoctadecanoyl-CoA <=> (2E)-Octadecenoyl-CoA + H2O (R07760, EC 4.2.1.134). Catalysed by very-long-chain (3R)-3-hydroxyacyl-CoA dehydratase: hacd3 (118215369), hacd2 (118223734), hacd4 (118231186), hacd1 (118224813), 118214157.
* NADPH + H+ + (2E)-Octadecenoyl-CoA => Stearoyl-CoA. (2E)-Octadecenoyl-CoA + NADPH + H+ <=> Stearoyl-CoA + NADP+ (R07761, EC 1.3.1.93). Catalysed by very-long-chain enoyl-CoA reductase: 118225720, tecrb (118219786).
* Stearoyl-CoA => Oleoyl-CoA. Stearoyl-CoA + 2 Ferrocytochrome b5 + Oxygen + 2 H+ <=> Oleoyl-CoA + 2 Ferricytochrome b5 + 2 H2O (R02222, EC 1.14.19.1). Catalysed by stearoyl-CoA desaturase (Delta-9 desaturase): scdb (118218080), 118213058, 118220956.
* Oleoyl-CoA => (9Z)-Octadecenoic acid. Oleoyl-CoA + H2O <=> CoA + (9Z)-Octadecenoic acid (R08176, EC 3.1.2.2). Catalysed by acyl-coenzyme A thioesterase 1/2/4: acot20, 118230572, 118218990, 118208169; acyl-coenzyme A thioesterase 7: acot7.
* Linoleoyl-CoA => gamma-Linolenoyl-CoA. Linoleoyl-CoA + 2 Ferrocytochrome b5 + Oxygen + 2 H+ <=> gamma-Linolenoyl-CoA + 2 Ferricytochrome b5 + 2 H2O (R03814, EC 1.14.19.3). Catalysed by acyl-CoA 6-desaturase (Delta-6 desaturase): fads2 (118215202).
* gamma-Linolenoyl-CoA => (6Z,9Z,12Z)-Octadecatrienoic acid. gamma-Linolenoyl-CoA + H2O <=> CoA + (6Z,9Z,12Z)-Octadecatrienoic acid (R08181, EC 3.1.2.2). Catalysed by acyl-coenzyme A thioesterase 1/2/4: acot20, 118230572, 118218990, 118208169; acyl-coenzyme A thioesterase 7: acot7.
* Linoleoyl-CoA => Linoleate. Linoleoyl-CoA + H2O <=> CoA + Linoleate (R08177, EC 3.1.2.2). Catalysed by acyl-coenzyme A thioesterase 1/2/4: acot20, 118230572, 118218990, 118208169; acyl-coenzyme A thioesterase 7: acot7.
* (9Z,12Z,15Z)-Octadecatrienoyl-CoA => (6Z,9Z,12Z,15Z)-Octadecatetraenoyl-CoA. (9Z,12Z,15Z)-Octadecatrienoyl-CoA + 2 Ferrocytochrome b5 + Oxygen + 2 H+ <=> (6Z,9Z,12Z,15Z)-Octadecatetraenoyl-CoA + 2 Ferricytochrome b5 + 2 H2O (R07933, EC 1.14.19.3). Catalysed by acyl-CoA 6-desaturase (Delta-6 desaturase): fads2.
* (9Z,12Z,15Z)-Octadecatrienoyl-CoA => (9Z,12Z,15Z)-Octadecatrienoic acid. (9Z,12Z,15Z)-Octadecatrienoyl-CoA + H2O <=> CoA + (9Z,12Z,15Z)-Octadecatrienoic acid (R08178, EC 3.1.2.2). Catalysed by acyl-coenzyme A thioesterase 1/2/4: acot20, 118230572, 118218990, 118208169; acyl-coenzyme A thioesterase 7: acot7.
* Oleoyl-CoA => (6Z,9Z)-Octadecadienoyl-CoA. Oleoyl-CoA + 2 Ferrocytochrome b5 + Oxygen + 2 H+ <=> (6Z,9Z)-Octadecadienoyl-CoA + 2 Ferricytochrome b5 + 2 H2O (R12167, EC 1.14.19.3). Catalysed by acyl-CoA 6-desaturase (Delta-6 desaturase): fads2.
* Stearoyl-CoA => Octadecanoic acid. Stearoyl-CoA + H2O <=> CoA + Octadecanoic acid (R08174, EC 3.1.2.2). Catalysed by acyl-coenzyme A thioesterase 1/2/4: acot20, 118230572, 118218990, 118208169; acyl-coenzyme A thioesterase 7: acot7.
* Eicosanoyl-CoA => Icosanoic acid. Eicosanoyl-CoA + H2O <=> CoA + Icosanoic acid (R08175, EC 3.1.2.2). Catalysed by acyl-coenzyme A thioesterase 1/2/4: acot20, 118230572, 118218990, 118208169.
* (9Z,12Z,15Z,18Z,21Z)-Tetracosapentaenoyl-CoA => (6Z,9Z,12Z,15Z,18Z,21Z)-Tetracosahexaenoyl-CoA. (9Z,12Z,15Z,18Z,21Z)-Tetracosapentaenoyl-CoA + 2 Ferrocytochrome b5 + Oxygen + 2 H+ <=> (6Z,9Z,12Z,15Z,18Z,21Z)-Tetracosahexaenoyl-CoA + 2 Ferricytochrome b5 + 2 H2O (R11110, EC 1.14.19.3). Catalysed by acyl-CoA 6-desaturase (Delta-6 desaturase): fads2.
* (9Z,12Z,15Z,18Z)-Tetracosatetraenoyl-CoA => (6Z,9Z,12Z,15Z,18Z)-Tetracosapentaenoyl-CoA. (9Z,12Z,15Z,18Z)-Tetracosatetraenoyl-CoA + 2 Ferrocytochrome b5 + Oxygen + 2 H+ <=> (6Z,9Z,12Z,15Z,18Z)-Tetracosapentaenoyl-CoA + 2 Ferricytochrome b5 + 2 H2O (R11111, EC 1.14.19.3). Catalysed by acyl-CoA 6-desaturase (Delta-6 desaturase): fads2.
* Icosenoyl-CoA => (8Z,11Z)-Icosadienoyl-CoA. Icosenoyl-CoA + 2 Ferrocytochrome b5 + Oxygen + 2 H+ <=> (8Z,11Z)-Icosadienoyl-CoA + 2 Ferricytochrome b5 + 2 H2O (R12168, EC 1.14.19.3). Catalysed by acyl-CoA 6-desaturase (Delta-6 desaturase): fads2.
* (8Z,11Z)-Icosadienoyl-CoA => (5Z,8Z,11Z)-Icosatrienoyl-CoA. (8Z,11Z)-Icosadienoyl-CoA + 2 Ferrocytochrome b5 + Oxygen + 2 H+ <=> (5Z,8Z,11Z)-Icosatrienoyl-CoA + 2 Ferricytochrome b5 + 2 H2O (R12169, EC 1.14.19.44). Catalysed by acyl-CoA (8-3)-desaturase (Delta-5 desaturase): 118215203.
* (11Z,14Z,17Z)-Icosatrienoyl-CoA => (8Z,11Z,14Z,17Z)-Icosatetraenoyl-CoA. (11Z,14Z,17Z)-Icosatrienoyl-CoA + 2 Ferrocytochrome b5 + Oxygen + 2 H+ <=> (8Z,11Z,14Z,17Z)-Icosatetraenoyl-CoA + 2 Ferricytochrome b5 + 2 H2O (R12170, EC 1.14.19.3). Catalysed by acyl-CoA 6-desaturase (Delta-6 desaturase): fads2.
* (8Z,11Z,14Z,17Z)-Icosatetraenoyl-CoA => (5Z,8Z,11Z,14Z,17Z)-Icosapentaenoyl-CoA. (8Z,11Z,14Z,17Z)-Icosatetraenoyl-CoA + 2 Ferrocytochrome b5 + Oxygen + 2 H+ <=> (5Z,8Z,11Z,14Z,17Z)-Icosapentaenoyl-CoA + 2 Ferricytochrome b5 + 2 H2O (R11060, EC 1.14.19.44). Catalysed by acyl-CoA (8-3)-desaturase (Delta-5 desaturase): 118215203.
* (5Z,8Z,11Z,14Z,17Z)-Icosapentaenoyl-CoA => (5Z,8Z,11Z,14Z,17Z)-Icosapentaenoic acid. (5Z,8Z,11Z,14Z,17Z)-Icosapentaenoyl-CoA + H2O <=> CoA + (5Z,8Z,11Z,14Z,17Z)-Icosapentaenoic acid (R08179, EC 3.1.2.2). Catalysed by acyl-coenzyme A thioesterase 1/2/4: acot20, 118230572, 118218990, 118208169.
* (11Z,14Z)-Icosadienoyl-CoA => 8,11,14-Eicosatrienoyl-CoA. (11Z,14Z)-Icosadienoyl-CoA + 2 Ferrocytochrome b5 + Oxygen + 2 H+ <=> 8,11,14-Eicosatrienoyl-CoA + 2 Ferricytochrome b5 + 2 H2O (R12171, EC 1.14.19.3). Catalysed by acyl-CoA 6-desaturase (Delta-6 desaturase): fads2.
* 8,11,14-Eicosatrienoyl-CoA => Dihomo-gamma-linolenate. 8,11,14-Eicosatrienoyl-CoA + H2O <=> CoA + Dihomo-gamma-linolenate (R08182, EC 3.1.2.2). Catalysed by acyl-coenzyme A thioesterase 1/2/4: acot20, 118230572, 118218990, 118208169.
* 8,11,14-Eicosatrienoyl-CoA => Arachidonyl-CoA. 8,11,14-Eicosatrienoyl-CoA + 2 Ferrocytochrome b5 + Oxygen + 2 H+ <=> Arachidonyl-CoA + 2 Ferricytochrome b5 + 2 H2O (R11059, EC 1.14.19.44). Catalysed by acyl-CoA (8-3)-desaturase (Delta-5 desaturase): 118215203.
* Arachidonyl-CoA => Arachidonate. Arachidonyl-CoA + H2O <=> CoA + Arachidonate (R08183, EC 3.1.2.2). Catalysed by acyl-coenzyme A thioesterase 1/2/4: acot20, 118230572, 118218990, 118208169.
* Palmitoyl-CoA => Sapienoyl-CoA. Palmitoyl-CoA + 2 Ferrocytochrome b5 + Oxygen + 2 H+ <=> Sapienoyl-CoA + 2 Ferricytochrome b5 + 2 H2O (R12172, EC 1.14.19.3). Catalysed by acyl-CoA 6-desaturase (Delta-6 desaturase): fads2.
* Palmitoyl-CoA => Palmitoleoyl-CoA. Palmitoyl-CoA + 2 Ferrocytochrome b5 + Oxygen + 2 H+ <=> Palmitoleoyl-CoA + 2 Ferricytochrome b5 + 2 H2O (R12173, EC 1.14.19.1). Catalysed by stearoyl-CoA desaturase (Delta-9 desaturase): scdb, 118213058, 118220956.

Other genes on the map:
* elovl1a (118229260): elongation of very long chain fatty acids protein 1a [K10247; EC 2.3.1.199]
* elovl1b (118224567): elongation of very long chain fatty acids protein 1b [K10247; EC 2.3.1.199]
* elovl2 (118226280): elongation of very long chain fatty acids protein 2 [K10205; EC 2.3.1.199]
* 118229157: elongation of very long chain fatty acids protein 4-like [K10249; EC 2.3.1.199]
* elovl8a (118230650): ELOVL fatty acid elongase 8a [K10249; EC 2.3.1.199]
* 118230876: elongation of very long chain fatty acids protein 4-like [K10249; EC 2.3.1.199]
* elovl5 (118218449): elongation of very long chain fatty acids protein 5 [K10244; EC 2.3.1.199]
* elovl7a (118206408): elongation of very long chain fatty acids protein 7a [K10250; EC 2.3.1.199]
* 118212091: elongation of very long chain fatty acids protein 7-like [K10250; EC 2.3.1.199]
* 118211819: peroxisomal succinyl-coenzyme A thioesterase-like isoform X1 [K00659; EC 2.3.1.65, 3.1.2.27, 3.1.2.2]

Compounds on the reference map, across all species:
Palmitoyl-CoA; Arachidonate; Hexadecanoic acid; Stearoyl-CoA; Oleoyl-CoA; (9Z)-Octadecenoic acid; Oleoyl-[acyl-carrier protein]; Octadecanoic acid; Linoleate; Eicosanoyl-CoA; Linoleoyl-CoA; Arachidonyl-CoA; gamma-Linolenoyl-CoA; Dihomo-gamma-linolenate; 8,11,14-Eicosatrienoyl-CoA; Octadecanoyl-[acyl-carrier protein]; Hexadecanoyl-[acp]; Icosanoic acid; (6Z,9Z,12Z)-Octadecatrienoic acid; (9Z,12Z,15Z)-Octadecatrienoic acid; (5Z,8Z,11Z,14Z,17Z)-Icosapentaenoic acid; (4Z,7Z,10Z,13Z,16Z,19Z)-Docosahexaenoic acid; Docosanoic acid; Erucic acid; Tetracosanoic acid; (15Z)-Tetracosenoic acid; Linoleoyl-[acyl-carrier protein]; alpha-Linolenoyl-ACP; (9Z,12Z,15Z)-Octadecatrienoyl-CoA; (6Z,9Z,12Z,15Z)-Octadecatetraenoyl-CoA; (8Z,11Z,14Z,17Z)-Icosatetraenoyl-CoA; (5Z,8Z,11Z,14Z,17Z)-Icosapentaenoyl-CoA; (7Z,10Z,13Z,16Z,19Z)-Docosapentaenoyl-CoA; (9Z,12Z,15Z,18Z,21Z)-Tetracosapentaenoyl-CoA; (6Z,9Z,12Z,15Z,18Z,21Z)-Tetracosahexaenoyl-CoA; (4Z,7Z,10Z,13Z,16Z,19Z)-Docosahexaenoyl-CoA; (7Z,10Z,13Z,16Z)-Docosatetraenoyl-CoA; (9Z,12Z,15Z,18Z)-Tetracosatetraenoyl-CoA; (6Z,9Z,12Z,15Z,18Z)-Tetracosapentaenoyl-CoA; (4Z,7Z,10Z,13Z,16Z)-Docosapentaenoyl-CoA; (11Z,14Z,17Z)-Icosatrienoyl-CoA; (11Z,14Z)-Icosadienoyl-CoA; (7Z,10Z,13Z,16Z,19Z)-Docosapentaenoic acid; Icosatrienoic acid; Icosadienoic acid; Icosenoic acid; Adrenic acid; Docosanoyl-CoA; Tetracosanoyl-CoA; Icosenoyl-CoA; Docosenoyl-CoA; Tetracosenoyl-CoA; (13Z,16Z)-Docosadienoic acid; (13Z,16Z)-Docosadienoyl-CoA; Ximenoyl-CoA; Palmitoleoyl-CoA; Cerotoyl-CoA; Montanoyl-CoA; (6Z,9Z)-Octadecadienoyl-CoA; (8Z,11Z)-Icosadienoyl-CoA; (5Z,8Z,11Z)-Icosatrienoyl-CoA; (7Z,10Z,13Z)-Docosatrienoyl-CoA; Sapienoyl-CoA; cis-Vaccenoyl-CoA; Paullinoyl-CoA; (11Z,14Z,17Z,20Z,23Z)-Hexacosapentaenoyl-CoA; (13Z,16Z,19Z,22Z,25Z)-Octacosapentaenoyl-CoA; (8Z,11Z,14Z,17Z,20Z,23Z)-Hexacosahexaenoyl-CoA; (10Z,13Z,16Z,19Z,22Z,25Z)-Octacosahexaenoyl-CoA; (11Z,14Z,17Z,20Z)-Hexacosatetraenoyl-CoA; (13Z,16Z,19Z,22Z)-Octacosatetraenoyl-CoA; (8Z,11Z,14Z,17Z,20Z)-Hexacosapentaenoyl-CoA; (10Z,13Z,16Z,19Z,22Z)-Octacosapentaenoyl-CoA; (6Z,9Z)-Hexadecadienoyl-CoA

This pathway is Biosynthesis of unsaturated fatty acids - Anguilla anguilla (European eel).
KEGG pathway aang01040
Class: Metabolism > Lipid metabolism

Modules complete in this genome:
* Fatty acid elongation in endoplasmic reticulum (M00415)
* beta-Oxidation, peroxisome, VLCFA (M00861)
